Organism: Magnolia biondii
Source: MapMan bin assignment (PLAZA 5.0)

Genes assigned to this bin (2):
- MBI06_g17217_MAGBIO
- MBI14_g24482_MAGBIO

MapMan bin: Protein biosynthesis > ribosome biogenesis > large ribosomal subunit (LSU) > LSU proteome > component RPL24
Identifier: 17.1.2.1.25
Parent bin: Protein biosynthesis > ribosome biogenesis > large ribosomal subunit (LSU) > LSU proteome
